Organism: Crocosphaera subtropica ATCC 51142. Proteins placed by automatic annotation (unreviewed entries).

Sub-pathway: FAD from FMN
Step 1 of 1: FAD synthase (EC 2.7.7.2); riboflavin kinase (EC 2.7.1.26). Genes: ribF (cce_0957, B1WSX8)
  FMN + ATP + H(+) = FAD + diphosphate [RHEA:17237]
  riboflavin + ATP = FMN + ADP + H(+) [RHEA:14357]

Pathway: FAD biosynthesis (cofactor biosynthesis) in Crocosphaera subtropica ATCC 51142.
